Organism: Raphanus raphanistrum
Source: PlantRegMap
Method: promoter scan with the factor's binding motif, no further support

Genes with the motif in their promoter (306):
RrC10061_p1, RrC10088_p1, RrC10143_p1, RrC10165_p2, RrC101_p3, RrC1020_p2, RrC10301_p1, RrC1033_p6, RrC10347_p1, RrC1038_p3, RrC10436_p1, RrC10675_p1, RrC1067_p9, RrC10753_p1, RrC10807_p1, RrC10946_p2, RrC10_p11, RrC1100_p6, RrC1111_p4, RrC1111_p8, RrC1111_p9, RrC11181_p3, RrC1124_p7, RrC11362_p1, RrC113_p1,
RrC11410_p1, RrC1165_p2, RrC11678_p3, RrC11873_p1, RrC11947_p2, RrC11971_p2, RrC11971_p3, RrC1253_p4, RrC1263_p5, RrC12679_p1, RrC1269_p2, RrC128_p3, RrC1295_p3, RrC12975_p1, RrC130_p1, RrC13502_p2, RrC13509_p3, RrC135_p3, RrC13640_p2, RrC13645_p2, RrC13660_p2, RrC13677_p1, RrC13710_p1, RrC13936_p1, RrC14065_p1,
RrC14097_p1, RrC14138_p1, RrC1420_p5, RrC1435_p3, RrC14476_p1, RrC1462_p2, RrC14705_p1, RrC14783_p1, RrC14800_p1, RrC14893_p1, RrC1490_p7, RrC1506_p1, RrC15111_p2, RrC151_p8, RrC1523_p1, RrC153_p5, RrC15532_p1, RrC1557_p1, RrC15775_p1, RrC1577_p6, RrC15916_p1, RrC159_p2, RrC16007_p2, RrC1605_p3, RrC16277_p1,
RrC16516_p1, RrC16565_p2, RrC1684_p2, RrC16907_p2, RrC1700_p2, RrC1733_p1, RrC1744_p3, RrC174_p4, RrC17520_p1, RrC17527_p1, RrC17821_p3, RrC1789_p5, RrC1789_p6, RrC17960_p1, RrC18002_p1, RrC18112_p2, RrC1812_p3, RrC1839_p2, RrC183_p8, RrC1840_p4, RrC1868_p3, RrC187_p3, RrC1921_p5, RrC1940_p3, RrC1958_p7,
RrC19689_p1, RrC2027_p2, RrC2044_p2, RrC20578_p1, RrC2063_p3, RrC209_p6, RrC2109_p1, RrC2110_p1, RrC21193_p1, RrC214_p7, RrC2152_p2, RrC2266_p3, RrC22705_p1, RrC228_p1, RrC23000_p1, RrC23180_p1, RrC2369_p1, RrC23833_p1, RrC24137_p1, RrC2415_p2, RrC2449_p4, RrC2460_p1, RrC24875_p1, RrC248_p3, RrC2513_p2,
RrC2521_p2, RrC2524_p1, RrC2545_p3, RrC2552_p3, RrC2580_p2, RrC258_p2, RrC25968_p1, RrC26122_p1, RrC261_p1, RrC2626_p3, RrC26428_p1, RrC26_p11, RrC27608_p1, RrC2766_p2, RrC27671_p1, RrC2786_p2, RrC28008_p1, RrC2825_p1, RrC2846_p3, RrC2858_p1, RrC28617_p1, RrC286_p2, RrC2874_p4, RrC28834_p1, RrC2891_p1,
RrC2901_p3, RrC290_p8, RrC2920_p3, RrC29511_p1, RrC2980_p3, RrC3044_p2, RrC3097_p1, RrC3152_p3, RrC315_p2, RrC3174_p1, RrC3190_p2, RrC31975_p1, RrC3202_p1, RrC3242_p2, RrC33019_p1, RrC3352_p1, RrC3365_p1, RrC3391_p3, RrC34272_p1, RrC350_p1, RrC3537_p3, RrC354_p4, RrC35769_p1, RrC3603_p1, RrC36217_p1,
RrC3666_p3, RrC3696_p1, RrC36_p3, RrC37204_p1, RrC3739_p1, RrC37_p14, RrC380_p14, RrC38621_p1, RrC3896_p5, RrC391_p5, RrC3920_p3, RrC3920_p4, RrC398_p1, RrC39983_p1, RrC4002_p1, RrC4059_p4, RrC4142_p1, RrC4156_p1, RrC41836_p1, RrC4231_p2, RrC424_p5, RrC4313_p7, RrC432_p6, RrC4346_p2, RrC439_p1,
RrC44_p6, RrC4527_p2, RrC4533_p3, RrC4586_p1, RrC461_p1, RrC4622_p2, RrC4674_p1, RrC4689_p1, RrC471_p2, RrC4800_p2, RrC481_p5, RrC4915_p2, RrC495_p4, RrC497_p1, RrC5027_p2, RrC5095_p1, RrC513_p6, RrC5144_p3, RrC514_p1, RrC5179_p2, RrC5260_p5, RrC5285_p1, RrC5285_p3, RrC5318_p1, RrC5356_p2,
RrC5376_p1, RrC53_p8, RrC541_p7, RrC5458_p1, RrC546_p6, RrC546_p7, RrC5653_p1, RrC566_p6, RrC5756_p2, RrC5771_p1, RrC5813_p1, RrC5857_p2, RrC5976_p1, RrC6037_p1, RrC6133_p2, RrC613_p2, RrC61_p7, RrC620_p7, RrC6249_p1, RrC6323_p1, RrC6356_p1, RrC636_p6, RrC63_p13, RrC6495_p1, RrC6589_p2,
RrC6589_p3, RrC660_p4, RrC6612_p3, RrC677_p3, RrC6850_p1, RrC6895_p2, RrC6960_p1, RrC6_p3, RrC702_p4, RrC708_p4, RrC7283_p1, RrC732_p8, RrC7355_p2, RrC7385_p3, RrC7408_p1, RrC7491_p2, RrC7516_p2, RrC7533_p1, RrC7553_p1, RrC7561_p2, RrC763_p1, RrC7715_p1, RrC7780_p2, RrC7812_p2, RrC7838_p2,
RrC7841_p2, RrC7887_p1, RrC8085_p2, RrC813_p2, RrC8255_p1, RrC832_p2, RrC848_p2, RrC8554_p2, RrC8581_p1, RrC8581_p2, RrC8639_p1, RrC8682_p1, RrC86_p15, RrC878_p2, RrC880_p4, RrC892_p6, RrC894_p8, RrC895_p5, RrC9028_p2, RrC9093_p2, RrC9145_p1, RrC9281_p2, RrC9312_p1, RrC9425_p1, RrC9432_p2,
RrC9507_p2, RrC9572_p3, RrC969_p5, RrC969_p6, RrC973_p5, RrC9858_p1

Regulon: RrC2387_p1 targets
